Organism: Cellulomonas carbonis T26. Proteins placed by automatic annotation (unreviewed entries).

Sub-pathway: IMP from 5-formamido-1-(5-phospho-D-ribosyl)imidazole-4-carboxamide
Step 1 of 1: IMP cyclohydrolase (EC 3.5.4.10); phosphoribosylaminoimidazolecarboxamide formyltransferase (EC 2.1.2.3). Genes: purH (N868_18535, A0A0A0BPH5)
  IMP + H2O = 5-formamido-1-(5-phospho-D-ribosyl)imidazole-4-carboxamide [RHEA:18445]
  (6R)-10-formyltetrahydrofolate + 5-amino-1-(5-phospho-beta-D-ribosyl)imidazole-4-carboxamide = 5-formamido-1-(5-phospho-D-ribosyl)imidazole-4-carboxamide + (6S)-5,6,7,8-tetrahydrofolate [RHEA:22192]

Sub-pathway: N(1)-(5-phospho-D-ribosyl)glycinamide from 5-phospho-alpha-D-ribose 1-diphosphate
Step 1 of 2: amidophosphoribosyltransferase (EC 2.4.2.14). Genes: purF (N868_14930, A0A0A0BVF9)
  5-phospho-beta-D-ribosylamine + L-glutamate + diphosphate = 5-phospho-alpha-D-ribose 1-diphosphate + L-glutamine + H2O [RHEA:14905]
Step 2 of 2: phosphoribosylamine--glycine ligase (EC 6.3.4.13). Genes: purD (N868_14770, A0A0A0BXD6)
  5-phospho-beta-D-ribosylamine + glycine + ATP = N(1)-(5-phospho-beta-D-ribosyl)glycinamide + ADP + phosphate + H(+) [RHEA:17453]

Sub-pathway: N(2)-formyl-N(1)-(5-phospho-D-ribosyl)glycinamide from N(1)-(5-phospho-D-ribosyl)glycinamide (10-formyl THF route)
Step 1 of 1: phosphoribosylglycinamide formyltransferase 1 (EC 2.1.2.2). Genes: purN (N868_18540, A0A0A0BQ96)
  N(1)-(5-phospho-beta-D-ribosyl)glycinamide + (6R)-10-formyltetrahydrofolate = N(2)-formyl-N(1)-(5-phospho-beta-D-ribosyl)glycinamide + (6S)-5,6,7,8-tetrahydrofolate + H(+) [RHEA:15053]

Sub-pathway: 5-amino-1-(5-phospho-D-ribosyl)imidazole from N(2)-formyl-N(1)-(5-phospho-D-ribosyl)glycinamide
Step 1 of 2: phosphoribosylformylglycinamidine synthase (EC 6.3.5.3). Genes: purS (N868_14805, A0A0A0BYW8), purL (N868_14910, A0A0A0BYY4)
  N(2)-formyl-N(1)-(5-phospho-beta-D-ribosyl)glycinamide + L-glutamine + ATP + H2O = 2-formamido-N(1)-(5-O-phospho-beta-D-ribosyl)acetamidine + L-glutamate + ADP + phosphate + H(+) [RHEA:17129]
Step 1 of 2: phosphoribosylformylglycinamidine synthase (EC 6.3.5.3); glutaminase (EC 3.5.1.2). Genes: purQ (N868_14810, A0A0A0BWK1)
  N(2)-formyl-N(1)-(5-phospho-beta-D-ribosyl)glycinamide + L-glutamine + ATP + H2O = 2-formamido-N(1)-(5-O-phospho-beta-D-ribosyl)acetamidine + L-glutamate + ADP + phosphate + H(+) [RHEA:17129]
  L-glutamine + H2O = L-glutamate + NH4(+) [RHEA:15889]
Step 2 of 2: phosphoribosylformylglycinamidine cyclo-ligase (EC 6.3.3.1). Genes: purM (N868_14935, A0A0A0BYY7)
  2-formamido-N(1)-(5-O-phospho-beta-D-ribosyl)acetamidine + ATP = 5-amino-1-(5-phospho-beta-D-ribosyl)imidazole + ADP + phosphate + H(+) [RHEA:23032]

Sub-pathway: 5-amino-1-(5-phospho-D-ribosyl)imidazole-4-carboxylate from 5-amino-1-(5-phospho-D-ribosyl)imidazole (N5-CAIR route)
Step 1 of 2: 5-(carboxyamino)imidazole ribonucleotide synthase (EC 6.3.4.18). Genes: purK (N868_16580, A0A0A0BQ83)
  5-amino-1-(5-phospho-beta-D-ribosyl)imidazole + hydrogencarbonate + ATP = 5-carboxyamino-1-(5-phospho-D-ribosyl)imidazole + ADP + phosphate + 2 H(+) [RHEA:19317]
Step 2 of 2: 5-(carboxyamino)imidazole ribonucleotide mutase (EC 5.4.99.18). Genes: purE (N868_16585, A0A0A0BR86)
  5-carboxyamino-1-(5-phospho-D-ribosyl)imidazole + H(+) = 5-amino-1-(5-phospho-D-ribosyl)imidazole-4-carboxylate [RHEA:13193]

Sub-pathway: 5-amino-1-(5-phospho-D-ribosyl)imidazole-4-carboxamide from 5-amino-1-(5-phospho-D-ribosyl)imidazole-4-carboxylate
Step 1 of 2: phosphoribosylaminoimidazolesuccinocarboxamide synthase (EC 6.3.2.6). Genes: purC (N868_14775, A0A0A0BVD4)
  5-amino-1-(5-phospho-D-ribosyl)imidazole-4-carboxylate + L-aspartate + ATP = (2S)-2-[5-amino-1-(5-phospho-beta-D-ribosyl)imidazole-4-carboxamido]succinate + ADP + phosphate + 2 H(+) [RHEA:22628]
Step 2 of 2: adenylosuccinate lyase (EC 4.3.2.2). Genes: N868_05405 (A0A0A0BUF4)
  (2S)-2-[5-amino-1-(5-phospho-beta-D-ribosyl)imidazole-4-carboxamido]succinate = 5-amino-1-(5-phospho-beta-D-ribosyl)imidazole-4-carboxamide + fumarate [RHEA:23920]
  N(6)-(1,2-dicarboxyethyl)-AMP = fumarate + AMP [RHEA:16853]

Sub-pathway: formate from 10-formyl-5,6,7,8-tetrahydrofolate
Step 1 of 1: formyltetrahydrofolate deformylase (EC 3.5.1.10). Genes: purU (N868_16025, A0A0A0BRI8)
  (6R)-10-formyltetrahydrofolate + H2O = (6S)-5,6,7,8-tetrahydrofolate + formate + H(+) [RHEA:19833]

Pathway: IMP biosynthesis via de novo pathway (purine metabolism) in Cellulomonas carbonis T26.
